Organism: Chenopodium quinoa
Source: MapMan bin assignment (MapMan store resource 546)

Genes assigned to this bin (6):
aur62001700-ra, aur62010713-ra, aur62013860-ra, aur62020082-ra, aur62027254-ra, aur62036732-ra

MapMan bin: RNA processing > pre-RNA splicing > spliceosome-associated non-snRNP factor activities > splicing factor (SR45a)
Identifier: 16.1.4.3
Parent bin: RNA processing > pre-RNA splicing > spliceosome-associated non-snRNP factor activities
